# Cell cycle organisation > organelle division > plastid division > peptidoglycan system > GlcNAc:UDP-N-acetylmuramic acid pentapeptide-PP-undecaprenol formation

Organism: Acer truncatum
Source: MapMan bin assignment (PLAZA 5.0)

Cell cycle organisation > organelle division > plastid division > peptidoglycan system > GlcNAc:UDP-N-acetylmuramic acid pentapeptide-PP-undecaprenol formation > enzyme MraY (1):
- Atru.chr10.1253

Cell cycle organisation > organelle division > plastid division > peptidoglycan system > GlcNAc:UDP-N-acetylmuramic acid pentapeptide-PP-undecaprenol formation > enzyme MurG (1):
- Atru.chr9.916

Identifier: 13.6.1.8.3
Parent bin: Cell cycle organisation > organelle division > plastid division > peptidoglycan system
Child terms with annotated genes: Cell cycle organisation > organelle division > plastid division > peptidoglycan system > GlcNAc:UDP-N-acetylmuramic acid pentapeptide-PP-undecaprenol formation > enzyme MraY (1); Cell cycle organisation > organelle division > plastid division > peptidoglycan system > GlcNAc:UDP-N-acetylmuramic acid pentapeptide-PP-undecaprenol formation > enzyme MurG (1)
